# MAPK signaling pathway - fly - Nymphalis io (European peacock)
KEGG pathway niq04013
Organism: Nymphalis io (European peacock) (Eukaryotes > Animals > Insects > Lepidoptera)
Genes are placed on KEGG's reference pathway by orthology. The organism may not use every step.
Only part of this genome's gene assignments is listed here.
Class: Environmental Information Processing > Signal transduction

[Interactions and regulation (reference wiring, genes placed by orthology)]
  vn activates Egfr.
  Egfr activates Shc.
  Shc activates Sos.
  Sos activates Ras85D.
  Ras85D activates raf.
  raf binds 14-3-3zeta.
  raf phosphorylates Dsor1.
  Dsor1 phosphorylates rl.
  rl inhibits Gro/126773341 [GRO] and aop by phosphorylation.
  rl phosphorylates pnt.
  pnt induces expression of pros.
  Gro/126773341 [GRO] represses expression of hkb.
  aop represses expression of pros and 126771940 [LZ].
  126771940 [LZ] induces expression of pros.
  Noki inhibits Egfr.
  vap inhibits Ras85D.
  126775025 [KRN] activates Egfr.
  sev activates drk and csw.
  drk activates Sos.
  csw activates drk.
  RasGAP1 inhibits Ras85D.
  mts dephosphorylates ksr and raf.
  ksr binds 14-3-3zeta.
  PTP-ER inhibits rl by dephosphorylation.
  msk activates rl.
  edl inhibits pnt and aop.
  emb inhibits aop.
  126770061 [SIAH1]/126770822 [SIAH1]/126774421 [SIAH1] binds ebi.
  126770061 [SIAH1]/126770822 [SIAH1]/126774421 [SIAH1] activates eff.
  eff inhibits 126775188 [TTK] by ubiquitination.
  126775188 [TTK] represses expression of 126771940 [LZ].
  Src42A phosphorylates Dok.
  Dok activates Shark.
  Shark acts indirectly on msn.
  msn phosphorylates Tak1.
  msn binds Traf6.
  Traf6 binds Tak1.
  Tak1 phosphorylates hep and Mkk4.
  Mkk4 phosphorylates bsk.
  bsk phosphorylates Jra.
  bsk inhibits aop by phosphorylation.
  aop represses expression of dpp and chic.
  hep phosphorylates bsk.
  Src64B phosphorylates Dok.
  Btk29A phosphorylates Dok.
  126777153 [RREB1] inhibits Jra.
  Jra induces expression of dpp and chic.
  raw inhibits Jra.
  Rac1/Mtl/RhoL activates msn.
  alph inhibits Tak1 by dephosphorylation.
  Cka binds bsk, hep and Jra.
  CYLD activates Traf6.
  Ask1 phosphorylates lic.
  lic phosphorylates P38mapk.
  P38mapk phosphorylates Mef2.
  P38mapk indirectly induces expression of 126775435 [TBX2].
  Mef2 induces expression of Sod2.
  Tak1 phosphorylates lic.
  dpp activates tkv.
  tkv acts indirectly on P38mapk.

[Genes]
  aos (126773423): protein giant-lens (argos) [K02104]
  pnt (126776071): C-ets-1 [K02678]
  Sos (126778787): son of sevenless [K03099]
  Traf6 (126768147): TNF receptor-associated factor 4 [K03175; EC 2.3.2.27]
  aop (126768256): ETS translocation variant 6/7 [K03211]
  vap (126773203): Ras GTPase-activating protein 1 [K04352]
  Egfr (126780465): epidermal growth factor receptor isoform X1 [K04361; EC 2.7.10.1]
  drk (126770834): growth factor receptor-bound protein 2 [K04364]
  raf (126778001): raf homolog serine/threonine-protein kinase Raf isoform X1 [K04365; EC 2.7.11.1]
  Dsor1 (126773379): dual specificity mitogen-activated protein kinase kinase dSOR1 [K04368; EC 2.7.12.2]
  rl (126770209): mitogen-activated protein kinase 1 [K04371; EC 2.7.11.24]
  mts (126771646): serine/threonine-protein phosphatase 2A catalytic subunit beta isoform [K04382; EC 3.1.3.16]
  Rac1 (126770663): ras-related protein Rac1 [K04392]
  Mtl (126772734): ras-related C3 botulinum toxin substrate 1 [K04392]
  RhoL (126777005): ras-like GTP-binding protein RhoL [K04392]
  Ask1 (126771098): mitogen-activated protein kinase kinase kinase 15 isoform X1 [K04426; EC 2.7.11.25]
  Tak1 (126771922): mitogen-activated protein kinase kinase kinase 7-like [K04427; EC 2.7.11.25]
  Mkk4 (126770720): dual specificity mitogen-activated protein kinase kinase 4-like [K04430; EC 2.7.12.2]
  hep (126777207): dual specificity mitogen-activated protein kinase kinase 7-like isoform X1 [K04431; EC 2.7.12.2]
  lic (126770737): dual specificity mitogen-activated protein kinase kinase 6 [K04432; EC 2.7.12.2]
  bsk (126771627): stress-activated protein kinase JNK isoform X1 [K04440; EC 2.7.11.24]
  P38mapk (126772588): mitogen-activated protein kinase p38b-like isoform X1 [K04441; EC 2.7.11.24]
  Jra (126775178): transcription factor AP-1 [K04448]
  alph (126776106): protein phosphatase 1B [K04461; EC 3.1.3.16]
  126773341: protein groucho-like isoform X1 [K04497]
  Gro (126773459): protein groucho-like [K04497]
  126770061: E3 ubiquitin-protein ligase SIAH1-like [K04506; EC 2.3.2.27]
  126770822: E3 ubiquitin-protein ligase SIAH1-like [K04506; EC 2.3.2.27]
  126774421: cysteine and histidine-rich protein 1 [K04506; EC 2.3.2.27]
  ebi (126773169): transducin (beta)-like 1 [K04508]
  Sod2 (126772092): superoxide dismutase [Mn], mitochondrial [K04564; EC 1.15.1.1]
  dpp (126771044): bone morphogenetic protein 4 [K04662]
  sev (126772151): proto-oncogene tyrosine-protein kinase ROS isoform X1 [K05088; EC 2.7.10.1]
  Src64B (126774397): tyrosine-protein kinase Src64B isoform X1 [K05704; EC 2.7.10.2]
  chic (126781269): profilin [K05759]
  Shc (126769706): SHC-transforming protein 1 [K06279]
  eff (126771181): ubiquitin-conjugating enzyme E2-17 kDa [K06689; EC 2.3.2.23]
  csw (126781667): tyrosine-protein phosphatase corkscrew [K07293; EC 3.1.3.48]
  Btk29A (126768247): tyrosine-protein kinase Btk29A isoform X1 [K07364; EC 2.7.10.2]
  Ras85D (126773303): GTPase HRas [K07827]
  CYLD (126781081): ubiquitin carboxyl-terminal hydrolase CYLD isoform X1 [K08601; EC 3.4.19.12]
  msn (126779806): serine/threonine-protein kinase mig-15 isoform X1 [K08840; EC 2.7.11.1]
  Src42A (126774822): uncharacterized protein LOC126774822 isoform X1 [K08892; EC 2.7.10.2]
  126775188: tramtrack [K09237]
  Mef2 (126769157): MADS-box transcription enhancer factor 2A [K09260]
  126775435: T-box protein 2 [K10176]
  hkb (126778241): huckebein [K12379]
  RasGAP1 (126776155): Ras GTPase-activating protein 3 [K12380]
  Duox (126773546): dual oxidase isoform X1 [K13411; EC 1.6.3.1, 1.11.1.-]
  tkv (126771617): bone morphogenetic protein receptor type-1B isoform X1 [K13578; EC 2.7.11.30]
  emb (126771103): exportin-1 [K14290]
  14-3-3zeta (126768316): 14-3-3 protein zeta isoform X1 [K16197]
  vn (126768690): protein vein [K16690]
  126775025: keren [K16691]
  Shark (126776265): tyrosine-protein kinase Shark [K17512; EC 2.7.10.2]
  Cka (126771254): striatin 1/3/4 [K17608]
  ksr (126773915): kinase suppressor of Ras 2 isoform X1 [K18529; EC 2.7.11.1]
  126777153: ras-responsive element-binding protein 1 [K20210]
  pros (126775939): prospero homeobox 1 [K20211]
  126771940: RUNX transcription factor Lozenge [K20214]
  PTP-ER (126778778): uncharacterized protein LOC126778778 [K20220; EC 3.1.3.48]
  msk (126780386): importin-7 [K20223]
  Noki (126771114): kekkon-1 [K20230]
  edl (126778939): ETS-domain lacking [K20232]
  Dok (126772345): docking protein 2 [K20234]
  raw (126775777): raw [K20235]
  ave (126771806): sterile alpha motif domain-containing protein 10/12 [K28209]
